Organism: Gossypium hirsutum
Source: MapMan bin assignment (PLAZA 5.0)

Genes assigned to this bin (11):
Gohir.A10G150600, Gohir.A02G003400, Gohir.A05G165000, Gohir.D02G003800, Gohir.D05G168000, Gohir.D10G021300, Gohir.A03G023100, Gohir.D10G115700, Gohir.D03G145600, Gohir.A01G068500, Gohir.A10G020500

MapMan bin: Chromatin organisation > post-translational histone modification > PRC1 bifunctional histone ubiquitination and methylation reader complex > associated factors > regulatory protein (VAL)
Identifier: 12.3.6.2.3
Parent bin: Chromatin organisation > post-translational histone modification > PRC1 bifunctional histone ubiquitination and methylation reader complex > associated factors
